Galactose metabolism in Angiostrongylus cantonensis

Class: Carbohydrate metabolism. Proteins placed by automatic annotation (unreviewed entries).

Member: UDP-glucose 4-epimerase (EC 5.1.3.2); UDP-N-acetylglucosamine 4-epimerase (EC 5.1.3.7). Genes: A0A0K0DBB5
  UDP-alpha-D-glucose = UDP-alpha-D-galactose [RHEA:22168]
  UDP-N-acetyl-alpha-D-glucosamine = UDP-N-acetyl-alpha-D-galactosamine [RHEA:20517]
Member: aldose 1-epimerase (EC 5.1.3.3). Genes: A0A0K0DBR3, A0A158PBQ4
  alpha-D-galactose = beta-D-galactose [RHEA:28675]
